Histidine metabolism in Thermophagus xiamenensis HS1
Subsystem of EMBL GEMs Thermophagus xiamenensis HS1, a genome-scale metabolic model of Thermophagus xiamenensis HS1. It holds 10 reactions and 9 genes.
The model file names no subsystems; reactions are grouped by the subsystem or pathway that their identifiers have in BiGG, VMH, KEGG or MetaCyc, so a group may be only a fragment of its pathway.

1. Phosphoribosylpyrophosphate synthetase, EC 2.7.6.1
   ATP + Alpha-D-Ribose 5-phosphate ⇌ AMP + H+ + 5-Phospho-alpha-D-ribose 1-diphosphate  (cytosol)
   Genes: WP_010526413.1

2. ATP phosphoribosyltransferase, EC 2.4.2.17
   ATP + 5-Phospho-alpha-D-ribose 1-diphosphate → Diphosphate + 1-(5-Phosphoribosyl)-ATP  (cytosol)
   Genes: WP_010527285.1

3. Phosphoribosyl-ATP pyrophosphatase, EC 3.6.1.31
   H2O + 1-(5-Phosphoribosyl)-ATP → H+ + Diphosphate + 1-(5-Phosphoribosyl)-AMP  (cytosol)
   Genes: WP_010527284.1 or WP_010527311.1

4. Phosphoribosyl-AMP cyclohydrolase, EC 3.5.4.19
   H2O + 1-(5-Phosphoribosyl)-AMP → 1-(5-Phosphoribosyl)-5-[(5-phosphoribosylamino)methylideneamino]imidazole-4-carboxamide  (cytosol)
   Genes: WP_010527284.1 or WP_010527311.1

5. 1-(5-phosphoribosyl)-5-[(5-phosphoribosylamino)methylideneamino)imidazole-4-carboxamide isomerase, EC 5.3.1.16
   1-(5-Phosphoribosyl)-5-[(5-phosphoribosylamino)methylideneamino]imidazole-4-carboxamide ⇌ 5-[(5-phospho-1-deoxyribulos-1-ylamino)methylideneamino]-1-(5-phosphoribosyl)imidazole-4-carboxamide  (cytosol)
   Genes: WP_010527314.1

6. Imidazole-glycerol-3-phosphate synthase, EC 4.1.3.-
   L-Glutamine + 5-[(5-phospho-1-deoxyribulos-1-ylamino)methylideneamino]-1-(5-phosphoribosyl)imidazole-4-carboxamide → 5-Amino-1-(5-Phospho-D-ribosyl)imidazole-4-carboxamide + D-erythro-1-(Imidazol-4-yl)glycerol 3-phosphate + L-Glutamate + H+  (cytosol)
   Genes: WP_010527312.1

7. Imidazoleglycerol-phosphate dehydratase, EC 4.2.1.19
   D-erythro-1-(Imidazol-4-yl)glycerol 3-phosphate → H2O + 3-(Imidazol-4-yl)-2-oxopropyl phosphate  (cytosol)
   Genes: WP_010527280.1

8. Histidinol-phosphate transaminase, EC 2.6.1.9
   L-Glutamate + 3-(Imidazol-4-yl)-2-oxopropyl phosphate → 2-Oxoglutarate + L-Histidinol phosphate  (cytosol)
   Genes: WP_010527282.1

9. Histidinol-phosphatase, EC 3.1.3.15
   H2O + L-Histidinol phosphate → L-Histidinol + Phosphate  (cytosol)
   Genes: WP_010527280.1 or WP_029626527.1

10. Histidinol dehydrogenase, EC 1.1.1.23
   H2O + L-Histidinol + 2 NAD+ → 3 H+ + L-Histidine + 2 NADH  (cytosol)
   Genes: WP_010527284.1

Genes: WP_010527285.1, WP_010527284.1, WP_010527280.1, WP_029626527.1, WP_010527282.1, WP_010527312.1, WP_010527311.1, WP_010527314.1, WP_010526413.1